Pyruvate metabolism - Dietzia timorensis
KEGG pathway dtm00620
Organism: Dietzia timorensis (Prokaryotes > Bacteria > Actinomycetota > Dietzia)
The steps and any description are KEGG's general ones. This genome's genes are matched to them by orthology.
Class: Metabolism > Carbohydrate metabolism

## Pyruvate oxidation, pyruvate => acetyl-CoA (module M00307, complete in this genome)
1. Pyruvate + Thiamin diphosphate => 2-(alpha-Hydroxyethyl)thiamine diphosphate. Pyruvate + Thiamin diphosphate <=> 2-(alpha-Hydroxyethyl)thiamine diphosphate + CO2 (R00014, EC 1.2.4.1). Catalysed by pyruvate dehydrogenase E1 component: BJL86_1287.
2. 2-(alpha-Hydroxyethyl)thiamine diphosphate + Enzyme N6-(lipoyl)lysine <=> [Dihydrolipoyllysine-residue acetyltransferase] S-acetyldihydrolipoyllysine + Thiamin diphosphate (R03270, EC 1.2.4.1). Catalysed by pyruvate dehydrogenase E1 component: BJL86_1287.
3. [Dihydrolipoyllysine-residue acetyltransferase] S-acetyldihydrolipoyllysine <=> Acetyl-CoA + Enzyme N6-(dihydrolipoyl)lysine. Acetyl-CoA + Enzyme N6-(dihydrolipoyl)lysine <=> CoA + [Dihydrolipoyllysine-residue acetyltransferase] S-acetyldihydrolipoyllysine (R02569, EC 2.3.1.12). Catalysed by pyruvate dehydrogenase E2 component (dihydrolipoyllysine-residue acetyltransferase): BJL86_1332.
- Alternative to steps 1-3: Pyruvate => Acetyl-CoA. Pyruvate + CoA + NAD+ <=> Acetyl-CoA + CO2 + NADH + H+ (R00209, EC 1.2.1.104). Catalysed by pyruvate dehydrogenase E1 component: BJL86_1287; dihydrolipoyl dehydrogenase: BJL86_2760; pyruvate dehydrogenase E2 component (dihydrolipoyllysine-residue acetyltransferase): BJL86_1332. Alternatively: 2 Reduced ferredoxin + Acetyl-CoA + CO2 + 2 H+ <=> 2 Oxidized ferredoxin + Pyruvate + CoA (R01196, EC 1.2.7.11). Catalysed by 2-oxoglutarate/2-oxoacid ferredoxin oxidoreductase subunit alpha: BJL86_0579; 2-oxoglutarate/2-oxoacid ferredoxin oxidoreductase subunit beta: BJL86_0578.
4. Enzyme N6-(dihydrolipoyl)lysine <=> Enzyme N6-(lipoyl)lysine. Enzyme N6-(dihydrolipoyl)lysine + NAD+ <=> Enzyme N6-(lipoyl)lysine + NADH + H+ (R07618, EC 1.8.1.4). Catalysed by dihydrolipoyl dehydrogenase: BJL86_2760.

## Phosphate acetyltransferase-acetate kinase pathway, acetyl-CoA => acetate (module M00579, complete in this genome)
1. Acetyl-CoA <=> Acetyl phosphate. Acetyl-CoA + Orthophosphate <=> CoA + Acetyl phosphate (R00230, EC 2.3.1.8). Catalysed by phosphate acetyltransferase: BJL86_2855.
2. Acetyl phosphate <=> Acetate. ATP + Acetate <=> ADP + Acetyl phosphate (R00315, EC 2.7.2.1). Catalysed by acetate kinase: BJL86_2854.

## CAM (Crassulacean acid metabolism), dark (module M00168, complete in this genome)
1. Phosphoenolpyruvate + CO2 => Oxaloacetate. Orthophosphate + Oxaloacetate <=> H2O + Phosphoenolpyruvate + CO2 (R00345, EC 4.1.1.31). Catalysed by phosphoenolpyruvate carboxylase: BJL86_0142.
2. Oxaloacetate <=> (S)-Malate. (S)-Malate + NAD+ <=> Oxaloacetate + NADH + H+ (R00342, EC 1.1.1.37). Catalysed by malate dehydrogenase: BJL86_1199.

## Further reactions
- Phosphoenolpyruvate => Pyruvate. ATP + Pyruvate <=> ADP + Phosphoenolpyruvate (R00200, EC 2.7.1.40). Catalysed by pyruvate kinase: BJL86_1442.
- Acetyl phosphate => Acetate. Acetyl phosphate + H2O <=> Acetate + Orthophosphate (R00317, EC 3.6.1.7). Catalysed by acylphosphatase: BJL86_1874.
- Acetate <=> Acetyl adenylate. ATP + Acetate <=> Diphosphate + Acetyl adenylate (R00316, EC 6.2.1.1). Catalysed by acetyl-CoA synthetase: BJL86_0531, BJL86_0766.
- Acetyl adenylate <=> Acetyl-CoA. Acetyl adenylate + CoA <=> AMP + Acetyl-CoA (R00236, EC 6.2.1.1). Catalysed by acetyl-CoA synthetase: BJL86_0531, BJL86_0766.
- Acetyl-CoA => Acetoacetyl-CoA. 2 Acetyl-CoA <=> CoA + Acetoacetyl-CoA (R00238, EC 2.3.1.9). Catalysed by acetyl-CoA C-acetyltransferase: BJL86_0459, BJL86_0623, BJL86_0816, BJL86_1197, BJL86_1974, BJL86_2143, BJL86_2992, BJL86_3093.
- Acetyl-CoA => (S)-Malate. (S)-Malate + CoA <=> Acetyl-CoA + H2O + Glyoxylate (R00472, EC 2.3.3.9). Catalysed by malate synthase: BJL86_1793.
- Pyruvate => Acetate. Pyruvate + Ubiquinone + H2O <=> Acetate + Ubiquinol + CO2 (R03145, EC 1.2.5.1). Catalysed by pyruvate dehydrogenase (quinone): BJL86_2395.
- Acetyl-CoA => Malonyl-CoA. ATP + Acetyl-CoA + HCO3- <=> ADP + Orthophosphate + Malonyl-CoA (R00742, EC 6.4.1.2). Catalysed by acetyl-CoA/propionyl-CoA/long-chain acyl-CoA carboxylase, biotin carboxylase, biotin carboxyl carrier protein: BJL86_1006; acetyl-CoA/propionyl-CoA carboxylase carboxyl transferase subunit: BJL86_1283.
- Acetyl-CoA => alpha-Isopropylmalate. alpha-Isopropylmalate + CoA <=> Acetyl-CoA + 3-Methyl-2-oxobutanoic acid + H2O (R01213, EC 2.3.3.13). Catalysed by 2-isopropylmalate synthase: BJL86_0492.
- Phosphoenolpyruvate => Pyruvate. Nucleoside triphosphate + Pyruvate <=> NDP + Phosphoenolpyruvate (R02320, EC 2.7.1.40). Catalysed by pyruvate kinase: BJL86_1442.
- Oxaloacetate <=> Phosphoenolpyruvate. GTP + Oxaloacetate <=> GDP + Phosphoenolpyruvate + CO2 (R00431, EC 4.1.1.32). Catalysed by phosphoenolpyruvate carboxykinase (GTP): BJL86_3165.
- Oxaloacetate <=> Phosphoenolpyruvate. ITP + Oxaloacetate <=> IDP + Phosphoenolpyruvate + CO2 (R00726, EC 4.1.1.32). Catalysed by phosphoenolpyruvate carboxykinase (GTP): BJL86_3165.
- (S)-Malate <=> Fumarate. (S)-Malate <=> Fumarate + H2O (R01082, EC 4.2.1.2). Catalysed by fumarate hydratase, class II: BJL86_2101.
- (S)-Malate <=> Oxaloacetate. (S)-Malate + FAD <=> Oxaloacetate + FADH2 (R01257, EC 1.1.5.4). Catalysed by malate dehydrogenase (quinone): BJL86_1835.
- (S)-Lactate => Acetate. (S)-Lactate + Oxygen <=> Acetate + CO2 + H2O (R00319, EC 1.13.12.4). Catalysed by lactate 2-monooxygenase: BJL86_0920.
- Ethanol <=> Acetaldehyde. Ethanol + NADP+ <=> Acetaldehyde + NADPH + H+ (R00746, EC 1.1.1.2). Catalysed by alcohol dehydrogenase (NADP+): BJL86_3003.
- Acetaldehyde <=> Acetyl-CoA. Acetaldehyde + CoA + NAD+ <=> Acetyl-CoA + NADH + H+ (R00228, EC 1.2.1.10). Catalysed by acetaldehyde dehydrogenase: BJL86_0686.
- Acetaldehyde <=> Acetate. Acetaldehyde + NAD+ + H2O <=> Acetate + NADH + H+ (R00710, EC 1.2.1.3). Catalysed by aldehyde dehydrogenase (NAD+): BJL86_0405, BJL86_0939, BJL86_2464.
- Acetaldehyde <=> Acetate. Acetaldehyde + NADP+ + H2O <=> Acetate + NADPH + H+ (R00711, EC 1.2.1.-). Catalysed by aldehyde dehydrogenase: BJL86_0833.
- (R)-S-Lactoylglutathione => (R)-Lactate. (R)-S-Lactoylglutathione + H2O <=> Glutathione + (R)-Lactate (R01736, EC 3.1.2.6). Catalysed by hydroxyacylglutathione hydrolase: BJL86_1745.
- Methylglyoxal => (R)-Lactate. (R)-Lactate <=> Methylglyoxal + H2O (R09796, EC 4.2.1.130). Catalysed by D-lactate dehydratase / protein deglycase: BJL86_0430.

## Modules complete in this genome
- Phosphate acetyltransferase-acetate kinase pathway, acetyl-CoA => acetate (M00579)
- CAM (Crassulacean acid metabolism), dark (M00168)
- Pyruvate oxidation, pyruvate => acetyl-CoA (M00307)
